7,8-dihydroneopterin triphosphate biosynthesis in Sinocyclocheilus rhinocerous

Class: Cofactor biosynthesis. Proteins placed by automatic annotation (unreviewed entries).

Sub-pathway: 7,8-dihydroneopterin triphosphate from GTP
Step 1 of 1: GTP cyclohydrolase I (EC 3.5.4.16). Genes: LOC107751761 (A0A673FTY0), gch1 (A0A673G5M2), ENSSRHG00000042926.1 (A0A673M478)
  GTP + H2O = 7,8-dihydroneopterin 3'-triphosphate + formate + H(+) [RHEA:17473]

Not placed at a step:
Other members. Genes: gch2 (A0A673LN67)
